Menaquinone biosynthesis in Cellulomonas terrae

Class: Quinol/quinone metabolism. Proteins placed by automatic annotation (unreviewed entries).

Sub-pathway: menaquinol from 1,4-dihydroxy-2-naphthoate
Step 1 of 2: 1,4-dihydroxy-2-naphthoate polyprenyltransferase (EC 2.5.1.74). Genes: menA (CTE05_03100, A0A511JGC1)
  an all-trans-polyprenyl diphosphate + 1,4-dihydroxy-2-naphthoate + H(+) = a 2-demethylmenaquinol + CO2 + diphosphate [RHEA:26478]
Step 2 of 2: demethylmenaquinone methyltransferase (EC 2.1.1.163). Genes: menG (CTE05_02980, A0A511JFH9)
  a 2-demethylmenaquinol + S-adenosyl-L-methionine = a menaquinol + S-adenosyl-L-homocysteine + H(+) [RHEA:42640]

Not placed at a step:
Member: o-succinylbenzoate synthase (EC 4.2.1.113). Genes: menC (CTE05_03020, A0A511JFP3)
  (1R,6R)-6-hydroxy-2-succinyl-cyclohexa-2,4-diene-1-carboxylate = 2-succinylbenzoate + H2O [RHEA:10196]
Member: 2-succinyl-5-enolpyruvyl-6-hydroxy-3-cyclohexene-1-carboxylic-acid synthase (EC 2.2.1.9). Genes: menD (CTE05_03010, A0A511JFH6)
  isochorismate + 2-oxoglutarate + H(+) = 5-enolpyruvoyl-6-hydroxy-2-succinyl-cyclohex-3-ene-1-carboxylate + CO2 [RHEA:25593]
Member: 1,4-dihydroxy-2-naphthoyl-CoA synthase (EC 4.1.3.36). Genes: menB (CTE05_03050, A0A511JFI2)
  2-succinylbenzoyl-CoA + H(+) = 1,4-dihydroxy-2-naphthoyl-CoA + H2O [RHEA:26562]
